Biosynthesis of various other secondary metabolites - Aquicella siphonis
KEGG pathway asip00997
Organism: Aquicella siphonis (Prokaryotes > Bacteria > other Gammaproteobacteria > Aquicella)
Projected from a reference pathway through KEGG orthologs, so not all of it need apply to this organism.
Class: Metabolism > Biosynthesis of other secondary metabolites

Paerucumarin biosynthesis, tyrosine => paerucumarin (module M01068, partly present):
(1) L-Tyrosine => (2S)-3-(4-Hydroxyphenyl)-2-isocyanopropanoate. L-Tyrosine + D-Ribulose 5-phosphate <=> (2S)-3-(4-Hydroxyphenyl)-2-isocyanopropanoate + Hydroxyacetone + Formaldehyde + Orthophosphate + H2O (R12150, EC 4.1.99.24). Catalysed by L-tyrosine isonitrile synthase: AQUSIP_24830.
(2) (2S)-3-(4-Hydroxyphenyl)-2-isocyanopropanoate => (2E)-3-(4-Hydroxyphenyl)-2-isocyanoprop-2-enoate. (2S)-3-(4-Hydroxyphenyl)-2-isocyanopropanoate + 2-Oxoglutarate + Oxygen <=> (2E)-3-(4-Hydroxyphenyl)-2-isocyanoprop-2-enoate + Succinate + CO2 + H2O (R12081, EC 1.14.20.9). Catalysed by L-tyrosine isonitrile desaturase/decarboxylase: sdpA (AQUSIP_24820).
(3) (2E)-3-(4-Hydroxyphenyl)-2-isocyanoprop-2-enoate => Paerucumarin. Reaction R12884. No gene is listed for this step.

Further reactions:
  L-Lysine => N6-Hydroxy-L-lysine. L-Lysine + Oxygen + NADPH + H+ <=> N6-Hydroxy-L-lysine + NADP+ + H2O (R00448, EC 1.14.13.59). Catalysed by lysine N6-hydroxylase: iucD (AQUSIP_25460).
